Glycosphingolipid biosynthesis - globo and isoglobo series - Actinidia eriantha (wild kiwifruit)
KEGG pathway aew00603
Organism: Actinidia eriantha (wild kiwifruit) (Eukaryotes > Plants > Eudicots > Actinidiaceae)
Projected from a reference pathway through KEGG orthologs, so not all of it need apply to this organism.
Class: Metabolism > Glycan biosynthesis and metabolism

Reactions
* Lactosylceramide => Globotriaosylceramide. UDP-D-galactose + Lactosylceramide <=> UDP + Globotriaosylceramide (R05960, EC 2.4.1.228). Catalysed by lactosylceramide 4-alpha-galactosyltransferase: 130752602, 130757044, 130757986, 130784088, 130795084.
* Globotriaosylceramide => Lactosylceramide. H2O + Globotriaosylceramide <=> D-Galactose + Lactosylceramide (R05961, EC 3.2.1.22). Catalysed by alpha-galactosidase: 130749957, 130763262, 130765112, 130769885, 130792314.
* Globoside => Globotriaosylceramide. H2O + Globoside <=> N-Acetyl-D-galactosamine + Globotriaosylceramide (R05963, EC 3.2.1.52). Catalysed by hexosaminidase: HEXO3 (130753419), 130764498, 130773559, 130782193, 130794708.
* Globoside => IV4-alpha-Gal-Gb4Cer. UDP-D-galactose + Globoside <=> UDP + IV4-alpha-Gal-Gb4Cer (R11376, EC 2.4.1.228). Catalysed by lactosylceramide 4-alpha-galactosyltransferase: 130752602, 130757044, 130757986, 130784088, 130795084.
* NORint => NOR2 antigen. UDP-D-galactose + NORint <=> UDP + NOR2 antigen (R11377, EC 2.4.1.228). Catalysed by lactosylceramide 4-alpha-galactosyltransferase: 130752602, 130757044, 130757986, 130784088, 130795084.
